A KEGG organism pathway
Organism: Helcococcus ovis (Prokaryotes > Bacteria > other Bacillota > Helcococcus)
Genes are placed on KEGG's reference pathway by orthology. The organism may not use every step.

[Reactions]
- Biotin => Biotinyl-5'-AMP. ATP + Biotin <=> Diphosphate + Biotinyl-5'-AMP (R01074, EC 6.3.4.15). Catalysed by BirA family transcriptional regulator, biotin operon repressor / biotin---[acetyl-CoA-carboxylase] ligase: EQF90_008270.
- Biotinyl-5'-AMP => Holo-[carboxylase]. Biotinyl-5'-AMP + Apo-[carboxylase] <=> AMP + Holo-[carboxylase] (R05145, EC 6.3.4.15). Catalysed by BirA family transcriptional regulator, biotin operon repressor / biotin---[acetyl-CoA-carboxylase] ligase: EQF90_008270.

The pathway described above: Biotin metabolism - Helcococcus ovis
KEGG pathway hov00780
Class: Metabolism > Metabolism of cofactors and vitamins
